XMP biosynthesis via de novo pathway in Plasticicumulans acidivorans

Class: Purine metabolism. Proteins placed by automatic annotation (unreviewed entries).

Sub-pathway: XMP from IMP
Step 1 of 1: IMP dehydrogenase (EC 1.1.1.205). Genes: guaB (C7443_103371, A0A317MYT0)
  IMP + NAD(+) + H2O = XMP + NADH + H(+) [RHEA:11708]
